Butanoate metabolism in Kurthia massiliensis JC30
Subsystem of AGORA2 Kurthia massiliensis JC30, a genome-scale metabolic model of Kurthia massiliensis JC30, version 2.01. It holds 7 reactions and 11 genes.
Reactions are grouped by the subsystem they have in other AGORA2 strains.

reaction | equation | compartment | EC | gene rule | PMID
(R)-3-Hydroxybutanoate:NAD+ oxidoreductase | (R)-3-hydroxybutyrate + NAD+ ⇌ Acetoacetate + H+ + NADH | cytoplasm | 1.1.1.30 | g.23348.CDS.391 | -
Hydroxymethylglutaryl-CoA lyase | Hydroxymethylglutaryl-CoA → Acetoacetate + Acetyl-CoA | cytoplasm | 4.1.3.4 | g.23348.CDS.1978 | -
malate decarboxylating oxidoreductase (decarboxylating) | D-Malate + NAD+ → CO2 + NADH + Pyruvate | cytoplasm | 1.1.1.83 | g.23348.CDS.916 and g.23348.CDS.916 | -
acetoacetyl-CoA reductase reversible | Acetoacetyl-CoA + H+ + NADPH → (S)-3-hydroxybutanoyl-CoA(4-) + NADP+ | cytoplasm | - | g.23348.CDS.1199 or g.23348.CDS.1199 | -
succinate-semialdehyde dehydrogenase (NADP), reversible | H2O + NADP+ + Succinic semialdehyde ⇌ 2 H+ + NADPH + Succinate | cytoplasm | 1.2.1.16 | g.23348.CDS.1286 | -
acyl-CoA dehydrogenase (butanoyl-CoA) | crotonoyl-CoA(4-) + H+ + NADH ⇌ Butanoyl-CoA + NAD+ | cytoplasm | 1.3.8.1 | g.23348.CDS.831 or g.23348.CDS.1718 or g.23348.CDS.590 or g.23348.CDS.2426 or g.23348.CDS.3077 | -
acyl-CoA dehydrogenase (butanoyl-CoA) | Butanoyl-CoA + FAD → crotonoyl-CoA(4-) + FADH2 | cytoplasm | - | g.23348.CDS.1959 | -

Genes: g.23348.CDS.831, g.23348.CDS.1718, g.23348.CDS.590, g.23348.CDS.2426, g.23348.CDS.3077, g.23348.CDS.1959, g.23348.CDS.391, g.23348.CDS.1978, g.23348.CDS.916, g.23348.CDS.1199, g.23348.CDS.1286